Organism: Solanum lycopersicum
Source: MapMan bin assignment (PLAZA 5.0)

Genes assigned to this bin (11):
- CYCB1-2 (cyclin-B1-2)
- CycB2 (cyclin B2)
- LOC101248088 (G2/mitotic-specific cyclin-2-like)
- LOC101253308 (G2/mitotic-specific cyclin S13-7-like)
- LOC101258748 (G2/mitotic-specific cyclin-2)
- LOC101265619 (G2/mitotic-specific cyclin-2-like)
- LOC543730 (G2/mitotic-specific cyclin S13-7)
- LOC543746 (G2/mitotic-specific cyclin S13-7)
- Solyc02g060605.1
- Solyc02g061650.3
- Solyc07g066660.4

MapMan bin: Cell cycle organisation > cell cycle control > cyclin-dependent regulation > cyclin activities > cyclin (CYCB)
Identifier: 13.1.1.1.2
Parent bin: Cell cycle organisation > cell cycle control > cyclin-dependent regulation > cyclin activities
